One subsystem of AGORA2 Selenomonas flueggei ATCC 43531, a genome-scale metabolic model of Selenomonas flueggei ATCC 43531, version 2.01: 7 reactions and 5 genes.

1. DCMP Deaminase, EC 3.5.4.12
   dCMP + H2O + H+ ⇌ dUMP + Ammonium  (cytosol)
   Genes: HMPREF0908_RS07105
   Rhea 22927; KEGG R01663; MetaNetX MNXR97185

2. 5-Nucleotidase (dUMP), EC 3.1.3.5, 3.1.3.89
   dUMP + H2O → Deoxyuridine + phosphate  (cytosol)
   Genes: HMPREF0908_RS00225
   Rhea 29358; KEGG R02102; MetaNetX MNXR102028

3. Deoxycytidine Deaminase, EC 3.5.4.5
   Deoxycytidine + H2O + H+ → Deoxyuridine + Ammonium  (cytosol)
   Genes: HMPREF0908_RS04500
   Rhea 13436; KEGG R02485; MetaNetX MNXR97207

4. DUTP Diphosphatase, EC 3.6.1.-, 3.6.1.23, 3.6.1.9
   dUTP + H2O → dUMP + H+ + Diphosphate  (cytosol)
   Genes: HMPREF0908_RS07690
   Rhea 10251; KEGG R02100; MetaNetX MNXR97822

5. Cytidine Deaminase, EC 3.5.4.5
   Cytidine + H2O + H+ → Ammonium + Uridine  (cytosol)
   Genes: HMPREF0908_RS04500
   Rhea 16072; KEGG R01878; MetaNetX MNXR97039

6. Pyrimidine-Nucleoside Phosphorylase (Uracil), EC 2.4.2.2, 2.4.2.3
   phosphate + Uridine ⇌ alpha-D-Ribose 1-phosphate + uracil  (cytosol)
   Genes: HMPREF0908_RS04495
   Rhea 24391; KEGG R01876; MetaNetX MNXR103377

7. pyrimidine-nucleoside phosphorylase (cytosine), EC 2.4.2.2
   cytosine + alpha-D-Ribose 1-phosphate → Cytidine + phosphate  (cytosol)
   Genes: HMPREF0908_RS04495

Subsystem: Pyrimidine catabolism